Organism: Sorghum bicolor
Source: MapMan bin assignment (PLAZA 5.0)

NAD-dependent (3):
LOC110430989, LOC8056489, LOC8068693

NADP-dependent (1):
- LOC8080604 (NADP-dependent glyceraldehyde-3-phosphate dehydrogenase)

MapMan bin: Cellular respiration > glycolysis > cytosolic glycolysis > glyceraldehyde 3-phosphate dehydrogenase activities
Identifier: 2.1.1.4
Parent bin: Cellular respiration > glycolysis > cytosolic glycolysis
Child terms with annotated genes: Cellular respiration > glycolysis > cytosolic glycolysis > glyceraldehyde 3-phosphate dehydrogenase activities > NAD-dependent glyceraldehyde 3-phosphate dehydrogenase (3); Cellular respiration > glycolysis > cytosolic glycolysis > glyceraldehyde 3-phosphate dehydrogenase activities > NADP-dependent glyceraldehyde 3-phosphate dehydrogenase (1)
